EMBL GEMs Azohydromonas australica DSM 1124: Glycine and Serine Metabolism
Organism: Azohydromonas australica DSM 1124
9 reactions and 15 genes.
The model file names no subsystems; reactions are grouped by the subsystem or pathway that their identifiers have in BiGG, VMH, KEGG or MetaCyc, so a group may be only a fragment of its pathway.

1. D-serine dehydrogenase (DSERDHr)
   Nicotinamide adenine dinucleotide phosphate + D-Serine <=> 2-Aminomalonate semialdehyde + H+ + Nicotinamide adenine dinucleotide phosphate - reduced  (cytosol)
   Genes: WP_029001628.1 or WP_064735888.1

2. L-serine dehydrogenase (LSERDHr), EC 1.1.1.276
   Nicotinamide adenine dinucleotide phosphate + L-Serine <=> 2-Aminomalonate semialdehyde + H+ + Nicotinamide adenine dinucleotide phosphate - reduced  (cytosol)
   Genes: WP_029001628.1 or WP_064735888.1

3. Glycerate kinase (GLYCK2), EC 2.7.1.31
   ATP + (R)-Glycerate => D-Glycerate 2-phosphate + ADP + H+  (cytosol)
   Genes: WP_028997417.1

4. Phosphoglycerate dehydrogenase (PGCD), EC 1.1.1.95
   3-Phospho-D-glycerate + Nicotinamide adenine dinucleotide => 3-Phosphohydroxypyruvate + H+ + Nicotinamide adenine dinucleotide - reduced  (cytosol)
   Genes: WP_028998698.1 or WP_028998862.1 or WP_043459707.1

5. Phosphoserine transaminase (PSERT), EC 2.6.1.52
   3-Phosphohydroxypyruvate + L-Glutamate => 2-Oxoglutarate + O-Phospho-L-serine  (cytosol)
   Genes: WP_028999283.1

6. Phosphoserine phosphatase (L-serine) (PSP_L), EC 3.1.3.3
   H2O + O-Phospho-L-serine => Phosphate + L-Serine  (cytosol)
   Genes: WP_028999131.1 or WP_028999661.1

7. Glycine hydroxymethyltransferase, reversible (GHMT2r), EC 2.1.2.1
   L-Serine + 5,6,7,8-Tetrahydrofolate <=> Glycine + H2O + 5,10-Methylenetetrahydrofolate  (cytosol)
   Genes: WP_028997608.1 or WP_028999636.1

8. Glycine C-acetyltransferase (GLYAT), EC 2.3.1.37
   Acetyl-CoA + Glycine <=> L-2-Amino-3-oxobutanoate + Coenzyme A  (cytosol)
   Genes: WP_028997500.1 or WP_084150624.1

9. L-serine deaminase (SERD_L), EC 4.3.1.19
   L-Serine => Ammonium + Pyruvate  (cytosol)
   Genes: WP_028997492.1 or WP_029000548.1

Genes: WP_029001628.1, WP_064735888.1, WP_028997608.1, WP_028999636.1, WP_028997500.1, WP_084150624.1, WP_028997417.1, WP_028998698.1, WP_028998862.1, WP_043459707.1, WP_028999283.1, WP_028999131.1, WP_028999661.1, WP_028997492.1, WP_029000548.1